CDP-diacylglycerol biosynthesis in Brumicola pallidula DSM 14239 = ACAM 615

Class: Phospholipid metabolism. Proteins placed by automatic annotation (unreviewed entries).

Sub-pathway: CDP-diacylglycerol from sn-glycerol 3-phosphate
Step 1 of 3: glycerol-3-phosphate 1-O-acyltransferase (EC 2.3.1.15). Genes: plsB (GPAL_0654, K6Y408)
  sn-glycerol 3-phosphate + an acyl-CoA = a 1-acyl-sn-glycero-3-phosphate + CoA [RHEA:15325]
Step 2 of 3: 1-acylglycerol-3-phosphate O-acyltransferase (EC 2.3.1.51). Genes: plsC (GPAL_3639, K6Z2N4)
  a 1-acyl-sn-glycero-3-phosphate + an acyl-CoA = a 1,2-diacyl-sn-glycero-3-phosphate + CoA [RHEA:19709]
Step 3 of 3: phosphatidate cytidylyltransferase (EC 2.7.7.41). Genes: cdsA (GPAL_2806, K6ZH21)
  a 1,2-diacyl-sn-glycero-3-phosphate + CTP + H(+) = a CDP-1,2-diacyl-sn-glycerol + diphosphate [RHEA:16229]
